LOC105158021 targets
Sesamum indicum, PlantRegMap

Method: promoter motif matches that lie in conserved elements or pass the FunTFBS conservation filter

Targets with a functional binding site (FunTFBS) (16):
LOC105156564, LOC105174342, LOC105157299, LOC105160757, LOC105155835, LOC105167109, LOC105177498, LOC105165963, LOC105165962, LOC105171569, LOC105157480, LOC105162084, TRNAL-AAG, LOC105165245, LOC105171861, LOC105174227

Targets with a motif in a conserved element (103):
LOC105173554, LOC105157626, LOC105155653, LOC105157689, LOC105179589, LOC105163279, LOC105170404, LOC105163038, LOC105158935, LOC105165581, LOC105155635, LOC105160011, LOC105174372, LOC105172132, LOC105178222, LOC105161888, LOC105160872, LOC105174053, LOC105161293, LOC105178195, LOC105158218, LOC105164771, LOC105179717, LOC105177090, LOC105157153,
LOC105159290, LOC105177069, ycf3, LOC105172379, LOC105161630, LOC105157625, LOC105174139, LOC105174282, TRNAE-CUC, LOC105174455, LOC105161096, LOC105166855, LOC105167949, LOC105179507, LOC105170919, LOC105178198, LOC105156510, LOC105172147, LOC105179274, LOC105171312, LOC105170037, LOC105167603, LOC105179991, LOC105173020, LOC105157025,
LOC105170915, LOC105162291, LOC105176474, LOC105176318, LOC105170622, LOC105168193, LOC105179046, LOC105160094, LOC105156972, LOC105178229, LOC105176190, LOC105163481, LOC105166353, LOC105158021, rps15, LOC105155919, LOC105171156, LOC105161664, LOC105169552, LOC105158851, LOC105168126, LOC105176372, LOC105161547, LOC105156759, LOC105178286,
LOC105160125, LOC105173119, LOC105167293, LOC105160968, TRNAP-AGG, LOC105180164, LOC105177194, ndhH, LOC105165423, LOC105176252, atpA, LOC105156596, LOC105179794, LOC105158607, LOC105176370, LOC105178952, LOC105169396, LOC105159900, LOC105179555, LOC105160401, LOC105161445, LOC105161217, LOC105170099, LOC105178432, LOC105174571,
LOC105167989, LOC105166136, LOC105177333
